Organism: Pseudomonas kuykendallii. Proteins placed by automatic annotation (unreviewed entries).

Member: pyruvate, water dikinase (EC 2.7.9.2). Genes: SAMN05216287_3566 (A0A1H3DU16)
  pyruvate + ATP + H2O = phosphoenolpyruvate + AMP + phosphate + 2 H(+) [RHEA:11364]
Member: glucose-6-phosphate isomerase (EC 5.3.1.9). Genes: pgi (SAMN05216287_0038, A0A1H2QGR9)
  alpha-D-glucose 6-phosphate = beta-D-fructose 6-phosphate [RHEA:11816]
Member: triose-phosphate isomerase (EC 5.3.1.1). Genes: tpiA (SAMN05216287_0058, A0A1H2QIX6)
  D-glyceraldehyde 3-phosphate = dihydroxyacetone phosphate [RHEA:18585]
Member: phosphoenolpyruvate carboxykinase (ATP) (EC 4.1.1.49). Genes: pckA (SAMN05216287_0881, A0A1H2T756)
  oxaloacetate + ATP = phosphoenolpyruvate + ADP + CO2 [RHEA:18617]

Pathway: gluconeogenesis (carbohydrate biosynthesis) in Pseudomonas kuykendallii.
